Pathway: Polyketide sugar unit biosynthesis - Mycolicibacterium neoaurum NRRL B-3805
KEGG pathway myn00523
Organism: Mycolicibacterium neoaurum NRRL B-3805 (Prokaryotes > Bacteria > Actinomycetota > Mycolicibacterium)
Genes are placed on KEGG's reference pathway by orthology. The organism may not use every step.
Class: Metabolism > Metabolism of terpenoids and polyketides

dTDP-L-Rha biosynthesis, Glc-1P => dTDP-L-Rha (module M00793, complete in this genome)
1) D-Glucose 1-phosphate => dTDP-glucose. dTTP + D-Glucose 1-phosphate <=> Diphosphate + dTDP-glucose (R02328, EC 2.7.7.24). Catalysed by glucose-1-phosphate thymidylyltransferase: MyAD_04225, MyAD_06170.
2) dTDP-glucose => dTDP-4-oxo-6-deoxy-D-glucose. dTDP-glucose <=> dTDP-4-oxo-6-deoxy-D-glucose + H2O (R06513, EC 4.2.1.46). Catalysed by dTDP-glucose 4,6-dehydratase: MyAD_06175, MyAD_06865, MyAD_23875.
3) dTDP-4-oxo-6-deoxy-D-glucose <=> dTDP-4-dehydro-beta-L-rhamnose (R06514, EC 5.1.3.13). Catalysed by dTDP-4-dehydrorhamnose 3,5-epimerase: MyAD_06860; dTDP-4-dehydrorhamnose 3,5-epimerase/reductase: MyAD_06180.
4) dTDP-4-dehydro-beta-L-rhamnose => dTDP-L-rhamnose. dTDP-L-rhamnose + NADP+ <=> dTDP-4-dehydro-beta-L-rhamnose + NADPH + H+ (R02777, EC 1.1.1.133). Catalysed by dTDP-4-dehydrorhamnose reductase: MyAD_08255; dTDP-4-dehydrorhamnose 3,5-epimerase/reductase: MyAD_06180.

Further reactions
  dTDP-6-deoxy-beta-L-talose <=> dTDP-L-rhamnose (R10279, EC 5.1.3.25). Catalysed by dTDP-L-rhamnose 4-epimerase: MyAD_05510.

Compounds on the reference map, across all species
D-Glucose 1-phosphate; dTDP-4-dehydro-beta-L-rhamnose; dTDP-glucose; dTDP-6-deoxy-beta-L-talose; dTDP-L-rhamnose; dTDP-4-amino-4,6-dideoxy-D-glucose; dTDP-D-glucuronate; dTDP-3,4-dioxo-2,6-dideoxy-D-glucose; dTDP-D-fucose; dTDP-4-dimethylamino-4,6-dideoxy-5-C-methyl-D-allose; dTDP-4-oxo-5-C-methyl-L-rhamnose; dTDP-4-amino-4,6-dideoxy-5-C-methyl-D-allose; dTDP-4-oxo-6-deoxy-D-glucose; dTDP-3-oxo-6-deoxy-D-glucose; dTDP-3-oxo-4,6-dideoxy-D-glucose; dTDP-3-amino-3,4,6-trideoxy-D-glucose; dTDP-D-desosamine; dTDP-6-deoxy-D-allose; dTDP-3-methyl-4-oxo-2,6-dideoxy-L-allose; dTDP-L-mycarose; Maltol; dTDP-L-megosamine; dTDP-L-olivose; dTDP-L-oleandrose; dTDP-4-oxo-2,6-dideoxy-D-glucose; dTDP-3-amino-3,6-dideoxy-D-glucose; dTDP-4-oxo-6-deoxy-D-allose; dTDP-4-oxo-2,6-dideoxy-L-mannose; dTDP-4-oxo-2,6-dideoxy-D-allose; dTDP-D-mycaminose; dTDP-3-amino-2,3,6-trideoxy-4-keto-D-glucose; dTDP-5-dimethyl-L-lyxose; dTDP-3-oxo-2,6-dideoxy-D-glucose; dTDP-2,6-dideoxy-D-kanosamine; dTDP-D-angolosamine; dTDP-4-oxo-2,3,6-trideoxy-D-glucose; dTDP-4-amino-2,3,4,6-tetradeoxy-D-glucose; dTDP-D-forosamine; dTDP-3-methyl-4-oxo-2,6-dideoxy-D-glucose; dTDP-3-amino-3,6-dideoxy-alpha-D-galactopyranose; dTDP-3-dimethylamino-3,6-dideoxy-alpha-D-galactopyranose; dTDP-3-dehydro-6-deoxy-alpha-D-galactopyranose; dTDP-3-acetamido-3,6-dideoxy-alpha-D-galactopyranose; dTDP-alpha-D-fucofuranose; dTDP-3-O-methyl-4-oxo-2,6-dideoxy-L-mannose; dTDP-3-N,N-dimethylamino-2,3,6-trideoxy-4-keto-D-glucose; dTDP-3-N,N-dimethylamino-4-oxo-2,3,6-trideoxy-L-allose; dTDP-4-hydroxyamino-4,6-dideoxy-alpha-D-glucose; dTDP-4-deoxy-4-thio-alpha-D-digitoxose; dTDP-3-O-methyl-beta-L-rhamnose; dTDP-4-oxo-alpha-D-xylose; dTDP-4-oxo-2-deoxy-alpha-D-pentos-2-ene; dTDP-4-oxo-2-deoxy-beta-L-xylose; dTDP-4-amino-2,4-dideoxy-beta-L-xylose; dTDP-4-methylamino-2,4-dideoxy-beta-L-xylose; dTDP-4-ethylamino-3-O-methyl-2,4-dideoxy-L-threo-pentopyranose; dTDP-3-methyl-4-oxo-alpha-D-ribopyranose; dTDP-madurosamine

Modules complete in this genome
  dTDP-L-Rha biosynthesis, Glc-1P => dTDP-L-Rha (M00793)

Related pathways
  Novobiocin biosynthesis; Amino sugar and nucleotide sugar metabolism; Streptomycin biosynthesis; Biosynthesis of enediyne antibiotics
